MapMan bin: Protein translocation > endoplasmic reticulum > GET post-translational insertion system > component GET1
Species: Helianthus annuus
Database: MapMan bin assignment (PLAZA 5.0)
Identifier: 23.3.2.2
Parent bin: Protein translocation > endoplasmic reticulum > GET post-translational insertion system

Genes assigned to this bin (2):
- HanXRQChr16g0531851
- HanXRQChr09g0259831
